MapMan bin: Cytoskeleton organisation > microfilament network > actin polymerisation
Species: Eucalyptus grandis
Database: MapMan bin assignment (PLAZA 5.0)
Identifier: 20.2.2
Parent bin: Cytoskeleton organisation > microfilament network
Child terms with annotated genes: Cytoskeleton organisation > microfilament network > actin polymerisation > Arp2/3 actin polymerization initiation complex (17); Cytoskeleton organisation > microfilament network > actin polymerisation > SCAR/WAVE ARP2/3-activating complex (22); Cytoskeleton organisation > microfilament network > actin polymerisation > profilin actin nucleation protein (7); Cytoskeleton organisation > microfilament network > actin polymerisation > fimbrin actin-crosslinking factor (3); Cytoskeleton organisation > microfilament network > actin polymerisation > villin actin-crosslinking factor (6); Cytoskeleton organisation > microfilament network > actin polymerisation > formin actin filament elongation factor activities (13); Cytoskeleton organisation > microfilament network > actin polymerisation > actin capping protein heterodimer (2); Cytoskeleton organisation > microfilament network > actin polymerisation > actin-depolymerizing factor (ADF) (9)

Cytoskeleton organisation > microfilament network > actin polymerisation > Arp2/3 actin polymerization initiation complex (17):
- Eucgr.H00135
- LOC104422145 (actin-related protein 2/3 complex subunit 5A)
- Eucgr.L02413
- LOC104444433 (actin-related protein 2/3 complex subunit 5A)
- LOC104414115 (actin-related protein 3)
- LOC104414319 (actin-related protein 2/3 complex subunit 4)
- LOC104425023 (actin-related protein 2/3 complex subunit 1B)
- LOC108956583 (uncharacterized LOC108956583)
- Eucgr.I02126
- LOC104423641 (actin-related protein 2/3 complex subunit 5A)
- LOC104445037 (uncharacterized LOC104445037)
- LOC104438628 (actin-related protein 2/3 complex subunit 5A)
- LOC104438608 (actin-related protein 2/3 complex subunit 3)
- LOC104445845 (actin-related protein 2/3 complex subunit 2A)
- LOC104446007 (actin-related protein 2/3 complex subunit 5A)
- Eucgr.L01822
- LOC104414355 (actin-related protein 2/3 complex subunit 5A)

Cytoskeleton organisation > microfilament network > actin polymerisation > SCAR/WAVE ARP2/3-activating complex (22):
LOC104446135, LOC104446114, LOC104442140, LOC104444082, Eucgr.E00951, LOC104432559, LOC104436736, Eucgr.E00938, LOC104444018, LOC104443902, LOC104440634, LOC104440900, LOC104446118, LOC104424517, LOC104444083, LOC104443885, LOC104418363, LOC104443914, Eucgr.E00761, LOC104425085, LOC104418362, LOC104444042

Cytoskeleton organisation > microfilament network > actin polymerisation > profilin actin nucleation protein (7):
Eucgr.J02930, Eucgr.L01578, LOC104422954, LOC104436268, LOC104436548, LOC104438203, LOC108956025

Cytoskeleton organisation > microfilament network > actin polymerisation > fimbrin actin-crosslinking factor (3):
- LOC104424683 (fimbrin-5)
- LOC104425680 (fimbrin-2)
- LOC104448169 (fimbrin-1)

Cytoskeleton organisation > microfilament network > actin polymerisation > villin actin-crosslinking factor (6):
- Eucgr.K01802
- Eucgr.K01803
- LOC104425468 (villin-3)
- LOC104432653 (villin-1)
- LOC104435941 (villin-4)
- LOC104444960 (villin-2)

Cytoskeleton organisation > microfilament network > actin polymerisation > formin actin filament elongation factor activities (13):
LOC104433568, LOC104456189, LOC104437132, LOC104443288, LOC104439914, Eucgr.B01924, LOC104418448, LOC108956943, LOC104434351, LOC104448355, LOC104416283, LOC104432291, LOC104432936

Cytoskeleton organisation > microfilament network > actin polymerisation > actin capping protein heterodimer (2):
LOC104449567, LOC104415600

Cytoskeleton organisation > microfilament network > actin polymerisation > actin-depolymerizing factor (ADF) (9):
- LOC104418931 (actin-depolymerizing factor 5)
- LOC104414505 (actin-depolymerizing factor)
- LOC104420924 (actin-depolymerizing factor 2)
- LOC104442088 (actin-depolymerizing factor)
- LOC104443452 (actin-depolymerizing factor 8)
- Eucgr.L01612
- LOC104426576 (actin-depolymerizing factor)
- LOC104436438 (actin-depolymerizing factor 2)
- LOC104426974 (actin-depolymerizing factor 7)
